Chorismate biosynthesis in Cystobacter fuscus DSM 2262

Class: Metabolic intermediate biosynthesis. Proteins placed by automatic annotation (unreviewed entries).

Sub-pathway: chorismate from D-erythrose 4-phosphate and phosphoenolpyruvate
Step 1 of 7: 3-deoxy-7-phosphoheptulonate synthase (EC 2.5.1.54). Genes: D187_008234 (S9Q3U5)
  D-erythrose 4-phosphate + phosphoenolpyruvate + H2O = 7-phospho-2-dehydro-3-deoxy-D-arabino-heptonate + phosphate [RHEA:14717]
Step 3 of 7: 3-dehydroquinate dehydratase (EC 4.2.1.10). Genes: aroQ (D187_008277, S9NXW8), D187_000047 (S9PK75)
  3-dehydroquinate = 3-dehydroshikimate + H2O [RHEA:21096]
Step 6 of 7: 3-phosphoshikimate 1-carboxyvinyltransferase (EC 2.5.1.19). Genes: D187_007596 (S9Q4J6)
  3-phosphoshikimate + phosphoenolpyruvate = 5-O-(1-carboxyvinyl)-3-phosphoshikimate + phosphate [RHEA:21256]
Step 7 of 7: chorismate synthase (EC 4.2.3.5). Genes: aroC (D187_007598, S9NZG5)
  5-O-(1-carboxyvinyl)-3-phosphoshikimate = chorismate + phosphate [RHEA:21020]
